Pathway: Pentose and glucuronate interconversions - Pimephales promelas (fathead minnow)
KEGG pathway pprm00040
Organism: Pimephales promelas (fathead minnow) (Eukaryotes > Animals > Fishes > Cypriniformes)
Genes are placed on KEGG's reference pathway by orthology. The organism may not use every step.
Class: Metabolism > Carbohydrate metabolism

[Glucuronate pathway (uronate pathway) (module M00014, complete in this genome)]
1) UDP-glucose <=> UDP-glucuronate. UDP-glucose + H2O + 2 NAD+ <=> UDP-glucuronate + 2 NADH + 2 H+ (R00286, EC 1.1.1.22). Catalysed by UDPglucose 6-dehydrogenase: ugdh (120494286).
2) UDP-glucuronate <=> beta-D-Glucuronoside. UDP-glucuronate + ROH <=> UDP + beta-D-Glucuronoside (R01383, EC 2.4.1.17). Catalysed by glucuronosyltransferase: 120462993, 120462994, 120466886, 120467027, 120467028, ugt5a1 (120469192), ugt5a5 (120469193), ugt5a2 (120469194), 120469683, ugt5g1 (120470231), 120472094, 120473876, 120473877, ugt5e1 (120473987), ugt5d1 (120476486), ugt1b1 (120480385), 120480387, 120480388, ugt5g2 (120481845), 120487361, ugt5f1 (120487573), 120488192.
3) beta-D-Glucuronoside => D-Glucuronate. H2O + beta-D-Glucuronoside <=> D-Glucuronate + Alcohol (R01478, EC 3.2.1.31). Catalysed by beta-glucuronidase: gusb (120471679); klotho: kl (120482183).
4) D-Glucuronate <=> L-Gulonate. L-Gulonate + NADP+ <=> D-Glucuronate + NADPH + H+ (R01481, EC 1.1.1.2). Catalysed by alcohol dehydrogenase (NADP+): akr1a1b (120460100).
5) L-Gulonate <=> 3-Dehydro-L-gulonate. L-Gulonate + NAD+ <=> 3-Dehydro-L-gulonate + NADH + H+ (R02640, EC 1.1.1.45). Catalysed by L-gulonate 3-dehydrogenase: cryl1 (120467043).
6) 3-Dehydro-L-gulonate <=> L-Xylulose. Reaction R01905. No gene is listed for this step.
7) L-Xylulose <=> Xylitol. Xylitol + NADP+ <=> L-Xylulose + NADPH + H+ (R01904, EC 1.1.1.10). Catalysed by L-xylulose reductase: 120468983, dcxr (120469016).
8) Xylitol <=> D-Xylulose. Xylitol + NAD+ <=> D-Xylulose + NADH + H+ (R01896, EC 1.1.1.14). Catalysed by L-iditol 2-dehydrogenase: sord (120488952).
9) D-Xylulose <=> D-Xylulose 5-phosphate. ATP + D-Xylulose <=> ADP + D-Xylulose 5-phosphate (R01639, EC 2.7.1.17). Catalysed by xylulokinase: xylb (120488052).

[Further reactions]
D-Glucose 1-phosphate => UDP-glucose. UTP + D-Glucose 1-phosphate <=> Diphosphate + UDP-glucose (R00289, EC 2.7.7.9). Catalysed by UTP--glucose-1-phosphate uridylyltransferase: ugp2b (120464190), ugp2a (120489775).
D-Glucuronate <=> D-Glucuronate 1-phosphate. ATP + D-Glucuronate <=> ADP + D-Glucuronate 1-phosphate (R01476, EC 2.7.1.43). Catalysed by glucuronokinase: gkup (120478569).
Xylitol <=> D-Xylose. Xylitol + NADP+ <=> D-Xylose + NADPH + H+ (R01431, EC 1.1.1.21). Catalysed by aldehyde reductase: akr1b1.2 (120476864).
D-Xylose => D-Xylonolactone. D-Xylose + NADP+ <=> D-Xylonolactone + NADPH + H+ (R01430, EC 1.1.1.179). Catalysed by dihydrodiol dehydrogenase / D-xylose 1-dehydrogenase (NADP): dhdh.1 (120487591), dhdh.2 (120487595).
D-Ribulose 5-phosphate <=> D-Xylulose 5-phosphate (R01529, EC 5.1.3.1). Catalysed by ribulose-phosphate 3-epimerase: rpe (120461132).
D-Ribulose <=> D-Ribulose 5-phosphate. ATP + D-Ribulose <=> ADP + D-Ribulose 5-phosphate (R01526, EC 2.7.1.47). Catalysed by D-ribulokinase: fggy (120481306).
L-Arabitol <=> L-Arabinose. L-Arabitol + NAD+ <=> L-Arabinose + NADH + H+ (R01758, EC 1.1.1.21). Catalysed by aldehyde reductase: akr1b1.2.
L-Arabitol <=> L-Arabinose. L-Arabitol + NADP+ <=> L-Arabinose + NADPH + H+ (R01759, EC 1.1.1.21). Catalysed by aldehyde reductase: akr1b1.2.
D-Ribitol 5-phosphate <=> CDP-ribitol. CTP + D-Ribitol 5-phosphate <=> Diphosphate + CDP-ribitol (R02921, EC 2.7.7.40). Catalysed by D-ribitol-5-phosphate cytidylyltransferase: crppa (120477887).

[Modules complete in this genome]
Glucuronate pathway (uronate pathway) (M00014)
